EMBL GEMs Methyloglobulus morosus KoM1: genome-scale metabolic model of Methyloglobulus morosus KoM1
Built automatically with CarveMe from the RefSeq genome (Machado et al. 2018, PMID 30192979).

The model has 1542 reactions, 1138 metabolites and 709 genes. Metabolites by compartment: cytosol 810, periplasm 194, extracellular space 134.
The model file names no subsystems; reactions are grouped by the subsystem or pathway that their identifiers have in BiGG, VMH, KEGG or MetaCyc, so a group may be only a fragment of its pathway.

Subsystems (reactions, genes):
- Glycerophospholipid metabolism: 137, 20
- Exchange and demand reactions: 136, 0
- Cofactor and Prosthetic Group Biosynthesis: 130, 112
- Transport, Inner Membrane: 114, 26
- Cell Envelope Biosynthesis: 110, 52
- Nucleotide Salvage Pathway: 91, 50
- Transport, Outer Membrane Porin: 68, 3
- Alternate Carbon Metabolism: 58, 46
- Membrane Lipid Metabolism: 53, 19
- Transport: 48, 25
- Lipopolysaccharide Biosynthesis / Recycling: 36, 27
- Arginine and proline metabolism: 34, 31
- Inorganic Ion Transport and Metabolism: 33, 25
- Transport, extracellular: 28, 10
- Murein Recycling: 27, 17
- Glycolysis / Gluconeogenesis: 24, 39
- Purine and Pyrimidine Biosynthesis: 21, 22
- Transport, Outer Membrane: 20, 11
- Tyrosine, Tryptophan, and Phenylalanine Metabolism: 20, 21
- Reactions with no subsystem: 18, 10
- Oxidative Phosphorylation: 17, 30
- Valine, leucine, and isoleucine metabolism: 14, 8
- Methionine Metabolism: 14, 12
- Pentose phosphate pathway: 13, 16
- Cysteine Metabolism: 12, 18
- Histidine metabolism: 12, 14
- Murein Biosynthesis: 12, 7
- Citric Acid Cycle: 11, 15
- Threonine and Lysine Metabolism: 11, 12
- PHAs Metabolism: 10, 1
- Pyruvate metabolism: 9, 9
- Nitrogen metabolism: 9, 14
- Amino acids and related molecules: 9, 3
- Folate Metabolism: 9, 10
- Glycine and Serine Metabolism: 8, 9
- Tyrosine metabolism: 6, 4
- Alanine and Aspartate Metabolism: 6, 7
- Lysine metabolism: 6, 6
- Aromatic Compound degradation: 6, 1
- Glutamate metabolism: 5, 7
- NAD Metabolism: 5, 4
- 4 hydroxyphenylacetate catabolism: 4, 2
- Amino Acid Metabolism: 4, 5
- Pyrimidine metabolism: 4, 4
- Valine, leucine and isoleucine degradation: 4, 2
- Fatty Acid Metabolism: 4, 1
- Energy Metabolism: 4, 3
- Central Metabolism: 4, 4
- Vitamins and Cofactor Biosynthesis: 4, 2
- Lipids: 3, 1
- TCA cycle: 3, 4
- Carbohydrates and related molecules: 3, 2
- Glycine, serine and threonine metabolism: 3, 2
- Folate biosynthesis: 3, 3
- Fatty acid activation: 3, 1
- Glyoxylate and dicarboxylate metabolism: 3, 4
- Methylglyoxal Metabolism: 3, 3
- Glycine, serine, alanine, and threonine metabolism: 3, 3
- Anaplerotic Reactions: 3, 2
- Fatty Acid Degradation: 2, 2
- Nucleotides: 2, 2
- Purine synthesis: 2, 1
- Sulfur metabolism: 2, 3
- Alternate Carbon and Nitrogen source, Amines and Polyamines Metabolism: 2, 1
- Starch and sucrose metabolism: 2, 2
- Nucleotide Metabolism: 2, 2
- Purine metabolism: 2, 0
- Riboflavin metabolism: 2, 3
- Galactose metabolism: 2, 1
- Glucan Metabolism: 2, 1
- Biomass and maintenance functions: 2, 4
- Gluconeogenesis: 2, 2
- Respiration: 2, 2
- Pentose and glucuronate interconversions: 2, 1
- Glycogen and sucrose metabolism: 2, 2
- Aromatic Compounds Degradation, B Ketoadipate pathway: 1, 0
- Benzoate degradation: 1, 1
- Aminosugars metabolism: 1, 0
- Propanoate metabolism: 1, 1
- Pyruvate Met: 1, 1
- Nucleotides and nucleic acids: 1, 0
- Thiamine metabolism: 1, 0
- IMP Biosynthesis: 1, 2
- Stickland Reaction: 1, 1
- Redox Metabolism: 1, 2
- Cellulose Metabolism: 1, 1
- Other Amino Acid Metabolism: 1, 2
- Transport, ABC system: 1, 0
- Pyrimidine catabolism: 1, 1
- Methane metabolism: 1, 6
- One carbon pool by folate: 1, 0
- Glycerolipid metabolism: 1, 2
- Glyoxylate Metabolism: 1, 1
- Calvin cycle/Pentose phosphate pathway: 1, 1
- Butanoate metabolism: 1, 3
- Citrate cycle (TCA cycle): 1, 1
- Anaplerotic Pathway: 1, 0
- Laminarine Metabolism: 1, 1
- Fructose and mannose metabolism: 1, 2
- Polyprenyl Metabolism: 1, 1
- Photosynthesis: 1, 1
- 1 2 Propanediol Catabolism: 1, 0
- Other: 1, 0
- Nitrite metabolism: 1, 1
- Putative Transporters: 1, 1
- Vitamin B6 metabolism: 1, 0
- Pyridoxine Metabolism: 1, 0
- Alanine, aspartate and glutamate metabolism: 1, 1
- Oxidoreduction of electron transfer metabolites: 1, 1
- Cofactor and Prosthetic Group Metabolism: 1, 3
- Tryptophan metabolism: 1, 1
- UREA CYCLE: 1, 7
- Aromatic Compounds Degradation, Toluene Pathway: 1, 0

Biomass reaction Biomass reaction: 0.000215957 10-Formyltetrahydrofolate + 0.497466 L-Alanine + 0.000215957 S-Adenosyl-L-methionine + 0.286451 L-Arginine + 0.233442 L-Asparagine + 0.233442 L-Aspartate + 52.4155 ATP + 0.00504062 Calcium + 0.00504062 Chloride + 0.000557809 Coenzyme A + 9.68419e-05 Co2+ + 0.129292 CTP + 0.000686609 Cu2+ + 0.0886878 L-Cysteine + 0.0253397 DATP + 0.0261638 DCTP + 0.0261638 DGTP + 0.0253397 DTTP + 0.000215957 Flavin adenine dinucleotide oxidized + 0.00650293 Fe2+ + 0.00756142 Fe3+ + 0.254849 L-Glutamine + 0.254849 L-Glutamate + 0.59329 Glycine + 0.208303 GTP + 47.0666 H2O + 0.0917461 L-Histidine + 0.281354 L-Isoleucine + 0.189029 Potassium + 0.436303 L-Leucine + 0.332324 L-Lysine + 0.148832 L-Methionine + 0.00840103 Magnesium + 0.000215957 5,10-Methylenetetrahydrofolate + 0.000669178 Mn2+ + 9.68419e-05 Menaquinol 8 + 0.00177318 Nicotinamide adenine dinucleotide + 0.000432883 Nicotinamide adenine dinucleotide phosphate + 0.179414 L-Phenylalanine + 0.214074 L-Proline + 0.000215957 Pyridoxal 5'-phosphate + 0.000215957 Riboflavin + 0.208977 L-Serine + 0.004201 Sulfate + 0.000215957 5,6,7,8-Tetrahydrofolate + 0.000215957 Thiamine diphosphate + 0.245675 L-Threonine + 0.0550478 L-Tryptophan + 0.133541 L-Tyrosine + 0.0968419 Undecaprenyl-diphospho-N-acetylmuramoyl-(N-acetylglucosamine)-L-ala-D-glu-meso-2,6-diaminopimeloyl-D-ala-D-ala + 0.139553 UTP + 0.409798 L-Valine + 0.000330231 Zinc => 52.2462 ADP + 52.2462 H+ + 52.242 Phosphate + 0.749462 Diphosphate